L-lysine biosynthesis via AAA pathway in Thalassovita mangrovi

Class: Amino-acid biosynthesis. Proteins placed by automatic annotation (unreviewed entries).

Sub-pathway: L-lysine from L-alpha-aminoadipate (fungal route)
Step 3 of 3: saccharopine dehydrogenase (NAD(+), L-lysine-forming) (EC 1.5.1.7). Genes: GR167_10135 (A0A6L8LKW5)
  L-saccharopine + NAD(+) + H2O = L-lysine + 2-oxoglutarate + NADH + H(+) [RHEA:12440]
